# Phenazine biosynthesis - Candidatus Zinderia insecticola
KEGG pathway zin00405
Organism: Candidatus Zinderia insecticola (Prokaryotes > Bacteria > Betaproteobacteria > Zinderia)
Genes are placed on KEGG's reference pathway by orthology. The organism may not use every step.
Only part of this genome's gene assignments is listed here.
Class: Metabolism > Biosynthesis of other secondary metabolites

[Reactions]
  Chorismate => Anthranilate. Chorismate + L-Glutamine <=> Anthranilate + Pyruvate + L-Glutamate (R00986, EC 4.1.3.27). Catalysed by anthranilate synthase component I: trpE (ZICARI_172); anthranilate synthase component II: trpG (ZICARI_020).
